Peptidyl-diphthamide biosynthesis in Astatotilapia calliptera

Class: Protein modification. Proteins placed by automatic annotation (unreviewed entries).

Member: diphthine--ammonia ligase (EC 6.3.1.14). Genes: DPH6 (A0A3P8PQR3)
  diphthine-[translation elongation factor 2] + NH4(+) + ATP = diphthamide-[translation elongation factor 2] + AMP + diphosphate + H(+) [RHEA:19753]
Member: 2-(3-amino-3-carboxypropyl)histidine synthase (EC 2.5.1.108). Genes: DPH1 (A0A3P8NZM2)
  L-histidyl-[translation elongation factor 2] + S-adenosyl-L-methionine = 2-[(3S)-amino-3-carboxypropyl]-L-histidyl-[translation elongation factor 2] + S-methyl-5'-thioadenosine + H(+) [RHEA:36783]
Member: diphthine methyl ester synthase (EC 2.1.1.314). Genes: DPH5 (A0A3P8QQD1)
  2-[(3S)-amino-3-carboxypropyl]-L-histidyl-[translation elongation factor 2] + 4 S-adenosyl-L-methionine = diphthine methyl ester-[translation elongation factor 2] + 4 S-adenosyl-L-homocysteine + 3 H(+) [RHEA:42652]
Other members. Genes: DPH2 (A0A3P8Q1U9)
